Pentose phosphate pathway in Alpheus polystictus

Class: Carbohydrate degradation. Proteins placed by automatic annotation (unreviewed entries).

Sub-pathway: D-ribulose 5-phosphate from D-glucose 6-phosphate (oxidative stage)
Step 1 of 3: glucose-6-phosphate dehydrogenase (NADP(+)) (EC 1.1.1.49); glucose-6-phosphate dehydrogenase [NAD(P)(+)] (EC 1.1.1.363). Genes: U5NZG4, U5NZG8, U5NZQ6, U5NZR1, U5NZY2, U5NZY7, U5P368, U5P380, U5P3K6, U5P3L0
  D-glucose 6-phosphate + NADP(+) = 6-phospho-D-glucono-1,5-lactone + NADPH + H(+) [RHEA:15841]
Step 3 of 3: phosphogluconate dehydrogenase (NADP(+)-dependent, decarboxylating) (EC 1.1.1.44). Genes: PGDH (U5NZC9)
  6-phospho-D-gluconate + NADP(+) = D-ribulose 5-phosphate + CO2 + NADPH [RHEA:10116]
